# ibandronate pharmacodynamics pathway

Organism: Rattus rattus
Source: Rat Genome Database Pathway Ontology annotations
Evidence codes: ISO sequence orthology

The pathway of ibandronate-target interaction and of the biochemical or physiological responses to drug. Ibandronate is a nitrogenous bisphosphonate drug used to treat bone diseases. Genetic variations can cause differences in the response of the organism to the drug.

Genes annotated directly: ISO from SMPDB (21):
Mvk, Soat1, Mvd, Lss, Tm7sf2, Nsdhl, Idi1, LOC116904123, Ebp, Hsd17b7, Dhcr24, Sc5d, Hmgcr, Sqle, Fdft1, Ggps1, Lipa, Hmgcs1, Fdps, Msmo1, Pmvk

Identifier: PW:0002002
Parent terms: is a ibandronate drug pathway
